One subsystem of EMBL GEMs Planktotalea frisia SH6 1, a genome-scale metabolic model of Planktotalea frisia SH6 1: 9 reactions and 15 genes.
The model file names no subsystems; reactions are grouped by the subsystem or pathway that their identifiers have in BiGG, VMH, KEGG or MetaCyc, so a group may be only a fragment of its pathway.

1. Alanyl aminopeptidase (cys-gly), EC 3.4.13.18
   Cys-Gly + H2O → L-Cysteine + Glycine  (cytosol)
   Genes: PFRI_RS13340 [WP_072631201_1] or PFRI_RS13975 [WP_072631316_1] or pepN [WP_072632468_1]

2. Cysteine Desulfhydrase, EC 4.4.1.8
   L-Cysteine + H2O → Hydrogen sulfide + Ammonium + Pyruvate  (cytosol)
   Genes: PFRI_RS00620 [WP_072628838_1] or WP_072630060.1

3. Cysteine synthase, EC 2.5.1.65
   O-Acetyl-L-serine + Hydrogen sulfide → Acetate + L-Cysteine + H+  (cytosol)
   Genes: PFRI_RS11435 [WP_072630838_1] or PFRI_RS19800 [WP_072632424_1]

4. Sulfate adenyltransferase, EC 2.7.7.4
   ATP + GTP + H2O + Sulfate → Adenosine 5'-phosphosulfate + GDP + Phosphate + Diphosphate  (cytosol)
   Genes: tuf [WP_072629370_1]

5. Adenylyl-sulfate kinase, EC 2.7.1.25
   Adenosine 5'-phosphosulfate + ATP → ADP + H+ + 3'-Phosphoadenylyl sulfate  (cytosol)

6. Phosphoadenylyl-sulfate reductase (thioredoxin), EC 1.8.4.8
   3'-Phosphoadenylyl sulfate + Reduced thioredoxin → 2 H+ + Adenosine 3',5'-bisphosphate + Sulfite + Oxidized thioredoxin  (cytosol)
   Genes: PFRI_RS07900 [WP_072630158_1] or trxA [WP_072630769_1] or trxC [WP_072632484_1]

7. 3',5'-bisphosphate nucleotidase, EC 3.1.3.7
   H2O + Adenosine 3',5'-bisphosphate → AMP + Phosphate  (cytosol)
   Genes: cysQ [WP_072629499_1] or PFRI_RS20425 [WP_072632545_1]

8. Phosphoadenylyl-sulfate reductase (glutaredoxin), EC 1.8.4.8
   Glutaredoxin (reduced) + 3'-Phosphoadenylyl sulfate → Glutaredoxin (oxidized) + 2 H+ + Adenosine 3',5'-bisphosphate + Sulfite  (cytosol)
   Genes: grxC [WP_072629508_1]

9. Serine O-acetyltransferase, EC 2.3.1.30
   Acetyl-CoA + L-Serine ⇌ O-Acetyl-L-serine + CoA  (cytosol)
   Genes: cysE [WP_072630952_1]

Genes: PFRI_RS13340, PFRI_RS13975, pepN, cysQ, PFRI_RS20425, PFRI_RS00620, WP_072630060.1, PFRI_RS11435, PFRI_RS19800, PFRI_RS07900, trxA, trxC, grxC, tuf, cysE

Subsystem: Cysteine Metabolism